A KEGG organism pathway
Organism: Anas acuta (northern pintail) (Eukaryotes > Animals > Birds > Anseriformes)
Projected from a reference pathway through KEGG orthologs, so not all of it need apply to this organism.
Only part of this genome's gene assignments is listed here.

[Reactions]
- OPC8-CoA => trans-2-Enoyl-OPC8-CoA. OPC8-CoA + FAD <=> trans-2-Enoyl-OPC8-CoA + FADH2 (R07888, EC 1.3.3.6). Catalysed by acyl-CoA oxidase: ACOX1 (137841970), ACOX3 (137855561).
- 3-Oxo-OPC8-CoA => OPC6-CoA. OPC6-CoA + Acetyl-CoA <=> CoA + 3-Oxo-OPC8-CoA (R07891, EC 2.3.1.16). Catalysed by acetyl-CoA acyltransferase 1: ACAA1 (137852061).
- OPC6-CoA => trans-2-Enoyl-OPC6-CoA. OPC6-CoA + FAD <=> trans-2-Enoyl-OPC6-CoA + FADH2 (R07892, EC 1.3.3.6). Catalysed by acyl-CoA oxidase: ACOX1, ACOX3.
- 3-Oxo-OPC6-CoA => OPC4-CoA. OPC4-CoA + Acetyl-CoA <=> CoA + 3-Oxo-OPC6-CoA (R07895, EC 2.3.1.16). Catalysed by acetyl-CoA acyltransferase 1: ACAA1.
- OPC4-CoA => trans-2-Enoyl-OPC4-CoA. OPC4-CoA + FAD <=> trans-2-Enoyl-OPC4-CoA + FADH2 (R07896, EC 1.3.3.6). Catalysed by acyl-CoA oxidase: ACOX1, ACOX3.
- 3-Oxo-OPC4-CoA => (+)-7-Isojasmonic acid CoA. (+)-7-Isojasmonic acid CoA + Acetyl-CoA <=> CoA + 3-Oxo-OPC4-CoA (R07899, EC 2.3.1.16). Catalysed by acetyl-CoA acyltransferase 1: ACAA1.
- (9Z,12Z,15Z)-Octadecatrienoic acid => Stearidonic acid. (9Z,12Z,15Z)-Octadecatrienoic acid + Reduced acceptor + Oxygen <=> Stearidonic acid + Acceptor + 2 H2O (R07861, EC 1.14.19.-). Catalysed by acyl-CoA 6-desaturase (Delta-6 desaturase): FADS2 (137857832).
- Phosphatidylcholine => (9Z,12Z,15Z)-Octadecatrienoic acid. Phosphatidylcholine + H2O <=> 1-Acyl-sn-glycero-3-phosphocholine + (9Z,12Z,15Z)-Octadecatrienoic acid (R07859, EC 3.1.1.4). Catalysed by secretory phospholipase A2: PLA2G3 (137841256), PLA2G1B (137841308), PROCA1 (137842153), 137843337, 137843338, 137843339, PLA2G12A (137856509), PLA2G12B (137859795), 137863709, PLA2G10 (137865140); phospholipase B1, membrane-associated: PLB1 (137853832); cytosolic phospholipase A2: 137844259, 137857444, 137857448, 137857457; calcium-independent phospholipase A2: PLA2G6 (137847698).

Name of this pathway: alpha-Linolenic acid metabolism - Anas acuta (northern pintail)
KEGG pathway aacu00592
Class: Metabolism > Lipid metabolism
